One CAZy family.
Mechanism: Inverting e
3D Structure Status: Parallel β-helix (AlphaFold)

Activities (name, then the residues and bonds around the reacting bond, then the reactant):
EC 3.2.1.81: agarose endo-b-1,4-galactosidase aLGalp36An 1,3 bDGalp 1,4 aLGalp36An 1,3 bDGalp H2O
Characterized enzymes:
β-agarase (AgaJA2), EC 3.2.1.81 - Agarivorans sp. JA-1; GenBank AFX00030.1; UniProt K7WTF8
β-agarase (AgaXa), EC 3.2.1.81 - Catenovulum sp. X3; GenBank ADF46235.1; UniProt D5LUQ3
β-agarase (AgaB), EC 3.2.1.81 - Pseudoalteromonas sp. CY24; GenBank AAQ56237.1; UniProt A1A3Y9
β-agarase C (AgaC), EC 3.2.1.81 - Vibrio sp. PO-303; GenBank BAF03590.1; UniProt Q0KKW9

The entry described above is Glycoside Hydrolase family GH118.